# Predicted complex ADAM11-ADAM23-ELF2-IGFL3 and others
Organism: Homo sapiens
Complex Portal accession: CPX-11980

Components:
1. ADAM23 (Disintegrin and metalloproteinase domain-containing protein 23, UniProt O75077)
2. ADAM11 (Disintegrin and metalloproteinase domain-containing protein 11, UniProt O75078)
3. LGI1 (Leucine-rich glioma-inactivated protein 1, UniProt O95970)
4. ELF2 (ETS-related transcription factor Elf-2, UniProt Q15723)
5. IGFL3 (Insulin growth factor-like family member 3, UniProt Q6UXB1)

hu.MAP: huMAP3_12494.1
Evidence: machine learning method evidence used in automatic assertion (ECO:0008004)